# alpha-Linolenic acid metabolism - Sphaerotilus sulfidivorans
KEGG pathway snn00592
Organism: Sphaerotilus sulfidivorans (Prokaryotes > Bacteria > Betaproteobacteria > Sphaerotilus)
Genes are placed on KEGG's reference pathway by orthology. The organism may not use every step.
Class: Metabolism > Lipid metabolism

[Reactions]
- 3-Oxo-OPC8-CoA => OPC6-CoA. OPC6-CoA + Acetyl-CoA <=> CoA + 3-Oxo-OPC8-CoA (R07891, EC 2.3.1.16). Catalysed by acetyl-CoA acyltransferase: EWH46_14940.
- 3-Oxo-OPC6-CoA => OPC4-CoA. OPC4-CoA + Acetyl-CoA <=> CoA + 3-Oxo-OPC6-CoA (R07895, EC 2.3.1.16). Catalysed by acetyl-CoA acyltransferase: EWH46_14940.
- 3-Oxo-OPC4-CoA => (+)-7-Isojasmonic acid CoA. (+)-7-Isojasmonic acid CoA + Acetyl-CoA <=> CoA + 3-Oxo-OPC4-CoA (R07899, EC 2.3.1.16). Catalysed by acetyl-CoA acyltransferase: EWH46_14940.
